Organism: Litoreibacter meonggei. Proteins placed by automatic annotation (unreviewed entries).

Sub-pathway: XMP from IMP
Step 1 of 1: IMP dehydrogenase (EC 1.1.1.205). Genes: guaB (BCF46_0027, A0A497WSK6)
  IMP + NAD(+) + H2O = XMP + NADH + H(+) [RHEA:11708]

Pathway: XMP biosynthesis via de novo pathway (purine metabolism) in Litoreibacter meonggei.
